# Protein translocation > endoplasmic reticulum > co-translational insertion system > SRP (signal recognition particle) receptor complex

Organism: Secale cereale
Source: MapMan bin assignment (PLAZA 5.0)

Protein translocation > endoplasmic reticulum > co-translational insertion system > SRP (signal recognition particle) receptor complex > component SR-alpha (3):
- GWHGASIY030219
- GWHGASIY030305
- GWHGASIY030921

Protein translocation > endoplasmic reticulum > co-translational insertion system > SRP (signal recognition particle) receptor complex > component SR-beta (4):
GWHGASIY020088, GWHGASIY022872, GWHGASIY022871, GWHGASIY020804

Identifier: 23.3.1.2
Parent bin: Protein translocation > endoplasmic reticulum > co-translational insertion system
Child terms with annotated genes: Protein translocation > endoplasmic reticulum > co-translational insertion system > SRP (signal recognition particle) receptor complex > component SR-alpha (3); Protein translocation > endoplasmic reticulum > co-translational insertion system > SRP (signal recognition particle) receptor complex > component SR-beta (4)
